Human cytomegalovirus infection - Delphinapterus leucas (beluga whale)
KEGG pathway dle05163
Organism: Delphinapterus leucas (beluga whale) (Eukaryotes > Animals > Mammals > Artiodactyla)
Derived from the reference map by orthology, which does not show that the pathway is active here.
Class: Human Diseases > Infectious disease: viral

Human cytomegalovirus (HCMV) is an enveloped, double-stranded DNA virus that is a member of beta-herpesvirus family. HCMV is best known for causing significant morbidity and mortality in immunocompromised populations. As with other herpesviruses, HCMV gB and gH/gL envelope glycoproteins are essential for virus entry. HCMV gB could activate the PDGFRA, and induce activation of the oncogenic PI3-K/AKT pathway. Though it is unlikely that HCMV by itself can act as an oncogenic factor, HCMV may have an oncomodulatory role, to catalyze an oncogenic process that has already been initiated. US28, one of the four HCMV-encoded vGPCRs (US27, US28, UL33 and UL78), also has a specific role in the oncomodulatory properties. In addition, HCMV has developed numerous mechanisms for manipulating the host immune system. The virally encoded US2, US3, US6 and US11 gene products all interfere with major histocompatibility complex (MHC) class I antigen presentation. HCMV encodes several immediate early (IE) antiapoptotic proteins (IE1, IE2, vMIA and vICA). These proteins might avoid immune clearance of infected tumor cells by cytotoxic lymphocytes and NK cells.

[Interactions and regulation (reference wiring, genes placed by orthology)]
- PDGFRA activates PIK3CA group (PIK3CA, PIK3CB, PIK3CD, PIK3R2, PIK3R3, PIK3R1) and GRB2.
- GRB2 activates SOS2/SOS1.
- SOS2/SOS1 activates HRAS/KRAS/NRAS.
- HRAS/KRAS/NRAS activates RAF1.
- RAF1 activates MAP2K1/MAP2K2 by phosphorylation.
- MAP2K1/MAP2K2 activates MAPK1/MAPK3 by phosphorylation.
- MAPK1/MAPK3 activates ELK1 and SP1.
- PIK3CA group activates Phosphatidylinositol-3,4,5-trisphosphate.
- Phosphatidylinositol-3,4,5-trisphosphate activates AKT1/AKT3/AKT2.
- AKT1/AKT3/AKT2 activates IKBKG/CHUK/IKBKB by phosphorylation.
- AKT1/AKT3/AKT2 inhibits the complex of TSC2 + TSC1.
- The complex of TSC2 + TSC1 inhibits RHEB.
- RHEB activates MTOR.
- MTOR inhibits EIF4EBP1 by phosphorylation.
- MTOR activates RPS6KB1/RPS6KB2 by phosphorylation.
- IKBKG/CHUK/IKBKB indirectly activates NFKB1/RELA.
- EGFR activates GRB2.
- EGFR indirectly activates PIK3CA group.
- TNF activates TNFRSF1A.
- TNFRSF1A activates the complex of RIPK1 + TRADD + TRAF5 + TRAF2.
- The complex of RIPK1 + TRADD + TRAF5 + TRAF2 activates CHUK/IKBKB/IKBKG.
- CHUK/IKBKB/IKBKG phosphorylates NFKBIA.
- NFKBIA dissociates from NFKB1/RELA.
- NFKB1/RELA induces expression of 111185731 [CCL2], CCL5, CXCL8 and IL6.
- The complex of ITGAV + ITGB3 activates SRC.
- SRC activates RAC1/RAC2/RAC3.
- RAC1/RAC2/RAC3 inhibits RHOA.
- CGAS activates Cyclic GMP-AMP.
- Cyclic GMP-AMP activates STING1.
- STING1 activates TBK1.
- TBK1 activates IRF3 by phosphorylation.
- IRF3 induces expression of 111163101 [IFNA] group (111163101 [IFNA], 111163130 [IFNA], 111171121 [IFNA], 111171122 [IFNA]) and IFNB1.
- IL1B activates IL1R1.
- IL1R1 indirectly activates CHUK/IKBKB/IKBKG.
- GNB1 group (GNB1, GNB2, GNB3, GNB4, GNB5, GNG2, GNG3, GNG4, GNG5, GNG7, GNG8, GNG10, GNG11, GNG14, GNG12, GNG13, GNGT1, GNGT2, 111176690 [GNB3]) activates PIK3CA group.
- AKT1/AKT3/AKT2 activates CHUK/IKBKB/IKBKG by phosphorylation.
- GNAQ/GNA11 activates PLCB4 group (PLCB4, PLCB1, PLCB2, PLCB3).
- PLCB4 group activates D-myo-Inositol 1,4,5-trisphosphate and Diacylglycerol.
- D-myo-Inositol 1,4,5-trisphosphate activates ITPR1/ITPR2/ITPR3.
- Calcium cation activates CALM2 group (CALM2, CALM1, CALML4, CALM3, CALML6, 111170127 [CALM]).
- CALM2 group binds PPP3CC group (PPP3CC, PPP3CA, PPP3CB, PPP3R1, PPP3R2).
- PPP3CC group activates NFATC1 group (NFATC1, NFATC2, NFATC3, NFATC4) by dephosphorylation.
- NFATC1 group induces expression of CXCL8 and PTGS2.
- PTGS2 indirectly activates Prostaglandin E2.
- Prostaglandin E2 activates PTGER1 group (PTGER1, PTGER2, PTGER3, PTGER4).
- PTGER1 group activates GNAS/111186746 [GNAS], GNAI1 group (GNAI1, GNAI2, GNAI3, GNAO1) and GNB1 group.
- PIK3CA group indirectly activates AKT1/AKT3/AKT2.
- AKT1/AKT3/AKT2 inhibits GSK3B.
- GSK3B inhibits CTNNB1.
- CTNNB1 induces expression of CCND1 and MYC.
- GNAI1 group inhibits ADCY1 group (ADCY1, ADCY2, ADCY3, ADCY4, ADCY5, ADCY6, ADCY7, ADCY8, ADCY9).
- ADCY1 group indirectly activates PRKACA/PRKACB.
- PRKACA/PRKACB indirectly activates CTNNB1.
- GNAS/111186746 [GNAS] activates ADCY1 group.
- GNA12/GNA13 activates ARHGEF1 group (ARHGEF1, ARHGEF11, ARHGEF12, AKAP13).
- ARHGEF1 group activates RHOA.
- RHOA activates ROCK1/ROCK2.
- ROCK1/ROCK2 activates CTNNB1.
- IL6 activates IL6R.
- IL6R activates JAK1.
- JAK1 activates STAT3.
- STAT3 induces expression of CCND1, PTGS2 and VEGFA.
- GNB1 group activates PLCB4 group.
- GNB1 group indirectly activates RHOA.
- RHOA indirectly activates MAP2K6.
- MAP2K6 activates MAPK14 group (MAPK14, MAPK13, MAPK12, MAPK11).
- MAPK14 group indirectly activates CREB1 group (CREB1, ATF2, ATF4, CREB3L3, CREB3L4, CREB3L2, CREB3L1, CREB3, CREB5, ATF6B).
- CXCL12 activates CXCR4.
- CXCR4 activates GNB1 group.
- PRKACA/PRKACB activates CREB1 group.
- Calcium cation activates PRKCA/PRKCB/PRKCG.
- PRKCA/PRKCB/PRKCG indirectly activates PTK2B.
- PTK2B activates the complex of PTK2 + CRKL/CRK + BCAR1 + PXN.
- IL10RA/IL10RB activates JAK1.
- The complex of TAP1/TAP2 + TAPBP binds the complex of PDIA3 + CALR/111175474 [CALR].
- The complex of PDIA3 + CALR/111175474 [CALR] binds 111166690 [MHC1]/111170644 [MHC1]/111171394 [MHC1].
- 111166690 [MHC1]/111170644 [MHC1]/111171394 [MHC1] binds 111171351 [B2M] group (111171351 [B2M], 111181647 [B2M], 111181648 [B2M], 111184277 [B2M]).
- 111163175 [CDKN2A] inhibits MDM2.
- MDM2 inhibits TP53.
- TP53 induces expression of CDKN1A.
- CDKN1A inhibits the complex of CDK4/CDK6 + CCND1.
- The complex of CDK4/CDK6 + CCND1 phosphorylates RB1.
- RB1 dissociates from E2F1/E2F2/E2F3.
- CCL5 activates CCR1/CCR3/111174480 [CCR5].
- 111163175 [CDKN2A] inhibits the complex of CDK4/CDK6 + CCND1.
- TNFRSF1A binds TRADD.
- TRADD activates FADD.
- FADD activates CASP8.
- CASP8 activates BID and CASP3.
- BID activates BAX and BAK1.
- BAK1 activates CYCS group (CYCS, 111172911 [CYC], 111174031 [CYC], 111174197 [CYC], 111174575 [CYC], 111175930 [CYC]).
- CYCS group activates CASP9.
- CASP9 activates CASP3.
- BAX activates CYCS group.
- FASLG activates FAS.
- FAS activates FADD.

[Genes]
- CRKL (111162913): crk-like protein [K04438]
- MAPK1 (111163022): mitogen-activated protein kinase 1 isoform X1 [K04371; EC 2.7.11.24]
- 111163101: interferon alpha [K05414]
- 111163130: interferon alpha [K05414]
- 111163175: cyclin-dependent kinase inhibitor 2A [K06621]
- E2F2 (111163373): transcription factor E2F2 isoform X1 [K09389]
- CCL5 (111163675): C-C motif chemokine 5 [K12499]
- 111163731: C-C motif chemokine 3-like [K05408]
- 111163732: C-C motif chemokine 4 [K12964]
- 111163733: C-C motif chemokine 3-like [K05408]
- RPS6KB1 (111163760): ribosomal protein S6 kinase beta-1 isoform X1 [K04688; EC 2.7.11.1]
- IL10RB (111163875): interleukin-10 receptor subunit beta isoform X1 [K05135]
- GNG4 (111163963): guanine nucleotide-binding protein G(I)/G(S)/G(O) subunit gamma-4 [K04541]
- NFATC4 (111164202): LOW QUALITY PROTEIN: nuclear factor of activated T-cells, cytoplasmic 4 [K17334]
- ADCY4 (111164225): adenylate cyclase type 4 isoform X1 [K08044; EC 4.6.1.1]
- MYC (111164391): myc proto-oncogene protein [K04377]
- ADCY8 (111164400): adenylate cyclase type 8 isoform X1 [K08048; EC 4.6.1.1]
- ROCK2 (111164467): rho-associated protein kinase 2 isoform X1 [K17388; EC 2.7.11.39]
- GNAI1 (111164599): guanine nucleotide-binding protein G(i) subunit alpha-1 [K04630]
- ADCY7 (111164991): adenylate cyclase type 7 isoform X1 [K08047; EC 4.6.1.1]
- PTK2 (111165046): focal adhesion kinase 1 isoform X1 [K05725; EC 2.7.10.2]
- GNAO1 (111165310): guanine nucleotide-binding protein G(o) subunit alpha isoform X1 [K04534]
- CX3CL1 (111165354): fractalkine [K05508]
- ELK1 (111165564): LOW QUALITY PROTEIN: ETS domain-containing protein Elk-1 [K04375]
- PLCB4 (111165617): 1-phosphatidylinositol 4,5-bisphosphate phosphodiesterase beta-4 isoform X1 [K05858; EC 3.1.4.11]
- PLCB1 (111165653): 1-phosphatidylinositol 4,5-bisphosphate phosphodiesterase beta-1 isoform X1 [K05858; EC 3.1.4.11]
- MAP2K2 (111165994): dual specificity mitogen-activated protein kinase kinase 2 isoform X1 [K04369; EC 2.7.12.2]
- GNA11 (111166066): guanine nucleotide-binding protein subunit alpha-11 [K04635]
- CREB3L3 (111166195): cyclic AMP-responsive element-binding protein 3-like protein 3 [K09048]
- GNGT2 (111166309): guanine nucleotide-binding protein G(I)/G(S)/G(O) subunit gamma-T2 [K04549]
- STAT3 (111166491): signal transducer and activator of transcription 3 isoform X1 [K04692]
- PTGER1 (111166599): prostaglandin E2 receptor EP1 subtype [K04258]
- PIK3R2 (111166652): phosphatidylinositol 3-kinase regulatory subunit beta [K02649]
- PRKACA (111166674): cAMP-dependent protein kinase catalytic subunit alpha [K04345; EC 2.7.11.11]
- CALR (111166685): calreticulin [K08057]
- 111166690: H-2 class I histocompatibility antigen, Q10 alpha chain-like isoform X1 [K06751]
- GNG14 (111166783): LOW QUALITY PROTEIN: putative guanine nucleotide-binding protein G(I)/G(S)/G(O) subunit gamma-14 [K04347]
- IL10RA (111166949): interleukin-10 receptor subunit alpha isoform X1 [K05134]
- IL6R (111167075): interleukin-6 receptor subunit alpha isoform X1 [K05055]
- ARHGEF11 (111167114): rho guanine nucleotide exchange factor 11 isoform X1 [K12331]
- CREB3L4 (111167181): cyclic AMP-responsive element-binding protein 3-like protein 4 isoform X1 [K09048]
- NFATC1 (111167284): nuclear factor of activated T-cells, cytoplasmic 1 isoform X1 [K04446]
- ARHGEF12 (111167479): rho guanine nucleotide exchange factor 12 isoform X1 [K07532]
- GSK3B (111168040): glycogen synthase kinase-3 beta isoform X1 [K03083; EC 2.7.11.26]
- RAF1 (111168973): RAF proto-oncogene serine/threonine-protein kinase isoform X1 [K04366; EC 2.7.11.1]
- PPP3CC (111169035): serine/threonine-protein phosphatase 2B catalytic subunit gamma isoform isoform X1 [K04348; EC 3.1.3.16]
- AKAP13 (111169326): A-kinase anchor protein 13 isoform X12 [K16529]
- GNA12 (111169388): guanine nucleotide-binding protein subunit alpha-12 isoform X2 [K04346]
- CTNNB1 (111169438): catenin beta-1 [K02105]
- PDGFRA (111169692): platelet-derived growth factor receptor alpha isoform X1 [K04363; EC 2.7.10.1]
- 111170127: calmodulin-like [K02183]
- FASLG (111170265): tumor necrosis factor ligand superfamily member 6 [K04389]
- HRAS (111170340): GTPase HRas isoform X1 [K02833]
- 111170644: BOLA class I histocompatibility antigen, alpha chain BL3-7-like isoform X1 [K06751]
- TNF (111170657): tumor necrosis factor [K03156]
- GNG7 (111170918): guanine nucleotide-binding protein G(I)/G(S)/G(O) subunit gamma-7 [K04543]
- ATF6B (111170946): LOW QUALITY PROTEIN: cyclic AMP-dependent transcription factor ATF-6 beta [K09049]
- IKBKG (111170969): NF-kappa-B essential modulator isoform X1 [K07210]
- 111171121: interferon alpha [K05414]
- 111171122: interferon alpha [K05414]
- 111171351: beta-2-microglobulin-like [K08055]
- 111171394: BOLA class I histocompatibility antigen, alpha chain BL3-7-like [K06751]
- ITGAV (111171639): integrin alpha-V isoform X1 [K06487]
- ADCY5 (111171650): adenylate cyclase type 5 [K08045; EC 4.6.1.1]
- CASP8 (111171726): caspase-8 [K04398; EC 3.4.22.61]
- CREB1 (111171769): cyclic AMP-responsive element-binding protein 1 isoform X1 [K05870]
- CXCR2 (111171816): C-X-C chemokine receptor type 2 isoform X1 [K05050]
- CHUK (111172396): inhibitor of nuclear factor kappa-B kinase subunit alpha isoform X1 [K04467; EC 2.7.11.10]
- FAS (111172519): tumor necrosis factor receptor superfamily member 6 isoform X1 [K04390]
- CXCL12 (111172563): stromal cell-derived factor 1 isoform X1 [K10031]
- CXCR4 (111172717): C-X-C chemokine receptor type 4 [K04189]
- ATF2 (111172890): cyclic AMP-dependent transcription factor ATF-2 isoform X1 [K04450]
- 111172911: cytochrome c [K08738]
- PTGER2 (111173156): prostaglandin E2 receptor EP2 subtype [K04259]
- GNG2 (111173161): guanine nucleotide-binding protein G(I)/G(S)/G(O) subunit gamma-2 [K07826]
- SOS2 (111173177): son of sevenless homolog 2 isoform X1 [K03099]
- NFKBIA (111173225): NF-kappa-B inhibitor alpha [K04734]
- CASP3 (111173401): caspase-3 isoform X1 [K02187; EC 3.4.22.56]
- EIF4EBP1 (111173509): eukaryotic translation initiation factor 4E-binding protein 1 [K07205]
- IKBKB (111173552): inhibitor of nuclear factor kappa-B kinase subunit beta isoform X1 [K07209; EC 2.7.11.10]
- MDM2 (111173763): E3 ubiquitin-protein ligase Mdm2 isoform X1 [K06643; EC 2.3.2.27]
- TBK1 (111173795): serine/threonine-protein kinase TBK1 [K05410; EC 2.7.11.10]
- CDK4 (111173824): cyclin-dependent kinase 4 isoform X1 [K02089; EC 2.7.11.22]
- GNB4 (111173828): guanine nucleotide-binding protein subunit beta-4 isoform X1 [K04538]
- PIK3CA (111173839): phosphatidylinositol 4,5-bisphosphate 3-kinase catalytic subunit alpha isoform [K00922; EC 2.7.1.153]
- SP1 (111173942): transcription factor Sp1 [K04684]
- 111174031: cytochrome c [K08738]
- ADCY6 (111174035): adenylate cyclase type 6 isoform X1 [K08046; EC 4.6.1.1]
- ITPR1 (111174169): inositol 1,4,5-trisphosphate receptor type 1 isoform X1 [K04958]
- 111174197: cytochrome c [K08738]
- GNAI2 (111174368): guanine nucleotide-binding protein G(i) subunit alpha-2 [K04630]
- RHOA (111174398): transforming protein RhoA [K04513]
- CCR3 (111174478): C-C chemokine receptor type 3 [K04178]
- CCR1 (111174479): C-C chemokine receptor type 1 [K04176]
- 111174480: C-C chemokine receptor type 5 [K04180]
- IFNB1 (111174560): interferon beta [K05415]
- GNAQ (111174571): guanine nucleotide-binding protein G(q) subunit alpha [K04634]
- 111174575: cytochrome c [K08738]
- CALM2 (111174794): calmodulin-2 [K02183]
- SOS1 (111174855): son of sevenless homolog 1 isoform X1 [K03099]
- ADCY3 (111175000): adenylate cyclase type 3 isoform X1 [K08043; EC 4.6.1.1]
- RB1 (111175081): retinoblastoma-associated protein [K06618]
- 111175474: calreticulin [K08057]
- PIK3R3 (111175760): phosphatidylinositol 3-kinase regulatory subunit gamma isoform X1 [K02649]
- 111175930: cytochrome c [K08738]
- AKT1 (111176008): RAC-alpha serine/threonine-protein kinase isoform X1 [K04456; EC 2.7.11.1]
- CALM1 (111176162): calmodulin-1 [K02183]
- BID (111176587): BH3-interacting domain death agonist isoform X1 [K04726]
- TNFRSF1A (111176656): tumor necrosis factor receptor superfamily member 1A [K03158]
- RHEB (111176675): GTP-binding protein Rheb [K07208]
- 111176690: guanine nucleotide-binding protein G(I)/G(S)/G(T) subunit beta-3 isoform X1 [K07825]
- GNB3 (111176694): guanine nucleotide-binding protein G(I)/G(S)/G(T) subunit beta-3 isoform X1 [K07825]
- KRAS (111176851): GTPase KRas [K07827]
- ITPR2 (111176861): inositol 1,4,5-trisphosphate receptor type 2 isoform X1 [K04959]
- TRAF2 (111177009): TNF receptor-associated factor 2 [K03173; EC 2.3.2.27]
- TSC1 (111177090): hamartin [K07206]
- GNG10 (111177332): guanine nucleotide-binding protein G(I)/G(S)/G(O) subunit gamma-10 [K04545]
- AKT3 (111177559): RAC-gamma serine/threonine-protein kinase [K04456; EC 2.7.11.1]
- GNB5 (111177624): guanine nucleotide-binding protein subunit beta-5 isoform X1 [K04539]
- MAP2K1 (111177745): dual specificity mitogen-activated protein kinase kinase 1 [K04368; EC 2.7.12.2]
- CALML4 (111177758): calmodulin-like protein 4 isoform X1 [K02183]
- CREB3L2 (111177962): cyclic AMP-responsive element-binding protein 3-like protein 2 [K09048]
- GNG5 (111178375): guanine nucleotide-binding protein G(I)/G(S)/G(O) subunit gamma-5 [K04542]
- PRKACB (111178380): cAMP-dependent protein kinase catalytic subunit beta isoform X1 [K04345; EC 2.7.11.11]
- PTGER3 (111178422): prostaglandin E2 receptor EP3 subtype [K04260]
- GNG12 (111178437): guanine nucleotide-binding protein G(I)/G(S)/G(O) subunit gamma-12 [K04347]
- JAK1 (111178461): tyrosine-protein kinase JAK1 [K11217; EC 2.7.10.2]
- ADCY2 (111178556): adenylate cyclase type 2 isoform X1 [K08042; EC 4.6.1.1]
- TAP2 (111178659): antigen peptide transporter 2 isoform X1 [K05654; EC 7.4.2.14]
- TAP1 (111178660): antigen peptide transporter 1 isoform X1 [K05653; EC 7.4.2.14]
- TAPBP (111178682): tapasin isoform X1 [K08058]
- BAK1 (111178690): bcl-2 homologous antagonist/killer isoform X1 [K14021]
- ITPR3 (111178692): inositol 1,4,5-trisphosphate receptor type 3 isoform X1 [K04960]
- MAPK14 (111178736): mitogen-activated protein kinase 14 isoform X1 [K04441; EC 2.7.11.24]
- MAPK13 (111178738): mitogen-activated protein kinase 13 isoform X2 [K04441; EC 2.7.11.24]
- CDKN1A (111178743): cyclin-dependent kinase inhibitor 1 [K06625]
- VEGFA (111178866): vascular endothelial growth factor A isoform X1 [K05448]
- PPP3CA (111179107): serine/threonine-protein phosphatase 2B catalytic subunit alpha isoform isoform X1 [K04348; EC 3.1.3.16]
- NFKB1 (111179110): nuclear factor NF-kappa-B p105 subunit isoform X1 [K02580]
- PIK3CB (111179235): phosphatidylinositol 4,5-bisphosphate 3-kinase catalytic subunit beta isoform isoform X1 [K00922; EC 2.7.1.153]
- BCAR1 (111179506): breast cancer anti-estrogen resistance protein 1 isoform X1 [K05726]
- NFATC3 (111179609): nuclear factor of activated T-cells, cytoplasmic 3 isoform X1 [K17333]
- TRADD (111179654): tumor necrosis factor receptor type 1-associated DEATH domain protein [K03171]
- NRAS (111179996): GTPase NRas [K07828]
- GNAI3 (111180070): guanine nucleotide-binding protein G(i) subunit alpha [K04630]
- CREB5 (111180225): cyclic AMP-responsive element-binding protein 5 isoform X1 [K09047]
- CYCS (111180543): cytochrome c [K08738]
- IRF3 (111180609): interferon regulatory factor 3 isoform X1 [K05411]
- BAX (111180640): apoptosis regulator BAX isoform X1 [K02159]
- GNG8 (111180709): guanine nucleotide-binding protein G(I)/G(S)/G(O) subunit gamma-8 [K04544]
- CALM3 (111180711): calmodulin-3 [K02183]
- ARHGEF1 (111180799): rho guanine nucleotide exchange factor 1 isoform X1 [K12330]
- AKT2 (111180855): RAC-beta serine/threonine-protein kinase [K04456; EC 2.7.11.1]
- CDK6 (111180943): cyclin-dependent kinase 6 isoform X1 [K02091; EC 2.7.11.22]
- PRKCG (111180981): protein kinase C gamma type isoform X1 [K19663; EC 2.7.11.13]
- GNG11 (111181049): guanine nucleotide-binding protein G(I)/G(S)/G(O) subunit gamma-11 [K04546]
- RIPK1 (111181305): receptor-interacting serine/threonine-protein kinase 1 isoform X1 [K02861; EC 2.7.11.1]
- E2F3 (111181407): transcription factor E2F3 isoform X2 [K06620]
- ROCK1 (111181452): rho-associated protein kinase 1 isoform X1 [K04514; EC 2.7.11.39]
- 111181647: beta-2-microglobulin-like [K08055]
- 111181648: beta-2-microglobulin-like [K08055]
- PDIA3 (111181668): protein disulfide-isomerase A3 [K08056; EC 5.3.4.1]
- PLCB2 (111181753): 1-phosphatidylinositol 4,5-bisphosphate phosphodiesterase beta-2 isoform X1 [K05858; EC 3.1.4.11]
- RAC1 (111181886): ras-related C3 botulinum toxin substrate 1 [K04392]
- GNB2 (111181977): guanine nucleotide-binding protein G(I)/G(S)/G(T) subunit beta-2 [K04537]
- IL6 (111181978): interleukin-6 [K05405]
- MAPK3 (111182181): mitogen-activated protein kinase 3 [K04371; EC 2.7.11.24]
- PRKCB (111182232): protein kinase C beta type isoform X1 [K19662; EC 2.7.11.13]
- STING1 (111182516): stimulator of interferon genes protein [K12654]
- ITGB3 (111182589): integrin beta-3 isoform X1 [K06493]
- RAC3 (111182681): ras-related C3 botulinum toxin substrate 3 isoform X2 [K07861]
- GRB2 (111182833): growth factor receptor-bound protein 2 [K04364]
- MAP2K6 (111182897): dual specificity mitogen-activated protein kinase kinase 6 isoform X1 [K04433; EC 2.7.12.2]
- GNA13 (111182908): guanine nucleotide-binding protein subunit alpha-13 [K04639]
- PRKCA (111182917): protein kinase C alpha type isoform X1 [K02677; EC 2.7.11.13]
- GNGT1 (111183022): guanine nucleotide-binding protein G(T) subunit gamma-T1 [K04548]
- CGAS (111183240): cyclic GMP-AMP synthase [K17834; EC 2.7.7.86]
- PPP3CB (111183521): serine/threonine-protein phosphatase 2B catalytic subunit beta isoform isoform X1 [K04348; EC 3.1.3.16]
- FADD (111183629): FAS-associated death domain protein [K02373]
- CCND1 (111183632): G1/S-specific cyclin-D1 [K04503]
- RPS6KB2 (111183673): ribosomal protein S6 kinase beta-2 isoform X1 [K04688; EC 2.7.11.1]
- RELA (111183745): transcription factor p65 isoform X1 [K04735]
- PLCB3 (111183812): 1-phosphatidylinositol 4,5-bisphosphate phosphodiesterase beta-3 [K05858; EC 3.1.4.11]
- GNG3 (111183856): guanine nucleotide-binding protein G(I)/G(S)/G(O) subunit gamma-3 [K04540]
- CREB3L1 (111183987): cyclic AMP-responsive element-binding protein 3-like protein 1 [K09048]
- SRC (111184199): proto-oncogene tyrosine-protein kinase Src isoform X1 [K05704; EC 2.7.10.2]
- E2F1 (111184273): transcription factor E2F1 isoform X1 [K17454]
- 111184277: beta-2-microglobulin [K08055]
- ADCY1 (111184534): adenylate cyclase type 1 [K08041; EC 4.6.1.1]
- EGFR (111184548): epidermal growth factor receptor isoform X1 [K04361; EC 2.7.10.1]
- PTGS2 (111184673): prostaglandin G/H synthase 2 [K11987; EC 1.14.99.1]
- TRAF5 (111184706): TNF receptor-associated factor 5 isoform X1 [K09849]
- GNG13 (111185128): guanine nucleotide-binding protein G(I)/G(S)/G(O) subunit gamma-13 [K04547]
- TSC2 (111185176): tuberin isoform X1 [K07207]
- ADCY9 (111185250): adenylate cyclase type 9 [K08049; EC 4.6.1.1]
- PTK2B (111185408): protein-tyrosine kinase 2-beta isoform X1 [K05871; EC 2.7.10.2]
- CRK (111185687): adapter molecule crk isoform X1 [K04438]
- 111185731: C-C motif chemokine 2 [K14624]
- TP53 (111185755): cellular tumor antigen p53 [K04451]
- PIK3R1 (111185984): phosphatidylinositol 3-kinase regulatory subunit alpha isoform X1 [K02649]
- ATF4 (111186212): cyclic AMP-dependent transcription factor ATF-4 isoform X1 [K04374]
- RAC2 (111186216): ras-related C3 botulinum toxin substrate 2 isoform X1 [K07860]
- MAPK12 (111186361): mitogen-activated protein kinase 12 isoform X1 [K04441; EC 2.7.11.24]
- MAPK11 (111186364): mitogen-activated protein kinase 11 isoform X1 [K04441; EC 2.7.11.24]
- PPP3R1 (111186607): calcineurin subunit B type 1 [K06268]
- GNAS (111186741): guanine nucleotide-binding protein G(s) subunit alpha isoforms XLas isoform X1 [K04632]
- 111186746: neuroendocrine secretory protein 55 [K04632]
- NFATC2 (111186778): nuclear factor of activated T-cells, cytoplasmic 2 isoform X1 [K17332]
- GNB1 (111187055): guanine nucleotide-binding protein G(I)/G(S)/G(T) subunit beta-1 [K04536]
- CASP9 (111187099): caspase-9 [K04399; EC 3.4.22.62]
- CALML6 (111187200): calmodulin-like protein 6 [K02183]
- PTGER4 (111187219): prostaglandin E2 receptor EP4 subtype [K04261]
- PIK3CD (111187262): phosphatidylinositol 4,5-bisphosphate 3-kinase catalytic subunit delta isoform [K00922; EC 2.7.1.153]
- MTOR (111187265): serine/threonine-protein kinase mTOR isoform X1 [K07203; EC 2.7.11.1]
- IL1R1 (111187389): interleukin-1 receptor type 1 isoform X1 [K04386]
- IL1B (111187492): interleukin-1 beta [K04519]
- CXCL8 (111187634): interleukin-8 isoform X1 [K10030]
- CREB3 (111188007): cyclic AMP-responsive element-binding protein 3 [K09048]
- PPP3R2 (111188120): LOW QUALITY PROTEIN: calcineurin subunit B type 2 [K06268]
- PXN (111188135): paxillin isoform X5 [K05760]

[Compounds on the reference map, across all species]
Calcium cation; Diacylglycerol; Prostaglandin E2; D-myo-Inositol 1,4,5-trisphosphate; Phosphatidylinositol-3,4,5-trisphosphate; Cyclic GMP-AMP

[Diseases]
- Cytomegalovirus infection (H00368)

[Related pathways]
- Arachidonic acid metabolism; Proteasome; MAPK signaling pathway; NF-kappa B signaling pathway; Cell cycle; mTOR signaling pathway; PI3K-Akt signaling pathway; Apoptosis; Antigen processing and presentation; Cytosolic DNA-sensing pathway; JAK-STAT signaling pathway; TNF signaling pathway; Regulation of actin cytoskeleton
